Isoleucine, leucine, valine biosynthesis in Bremerella volcania Pan97

Genome GCF_007748115.1 (Planctomycetota); 11 of 11 orthologous groups present.

- IlvA, Threonine deaminase (COG1171; EC 4.3.1.19): Pan97_RS02485 (WP_144970451.1, 529 aa)
- IlvB, Acetolactate synthase large subunit (COG0028; EC 2.2.1.6): Pan97_RS20705 (WP_144975945.1, 576 aa)
- IlvH, Acetolactate synthase small subunit (COG0440; EC 2.2.1.6): Pan97_RS00355 (WP_144969662.1, 174 aa)
- IlvC, Ketol-acid reductoisomerase (COG0059; EC 1.1.1.86): Pan97_RS00360 (WP_144969664.1, 334 aa)
- IlvD, Dihydroxyacid dehydratase (COG0129; EC 4.2.1.9): Pan97_RS03775 (WP_144970816.1, 563 aa), Pan97_RS07260 (WP_144971446.1, 559 aa), Pan97_RS16370 (WP_144974366.1, 576 aa)
- LeuA, Isopropylmalate synthase (COG0119; EC 2.3.3.13): Pan97_RS05955 (WP_144971214.1, 503 aa), Pan97_RS14810 (WP_144973807.1, 540 aa)
- LeuC, 3-isopropylmalate dehydratase large subunit (COG0065; EC 4.2.1.33): Pan97_RS09950 (WP_144972105.1, 471 aa)
- LeuD, 3-isopropylmalate dehydratase small subunit (COG0066; EC 4.2.1.33): Pan97_RS09955 (WP_144972107.1, 198 aa)
- IlvE, Branched-chain amino acid aminotransferase (COG0115; EC 2.6.1.42): Pan97_RS18185 (WP_144975020.1, 303 aa), Pan97_RS23060 (WP_144976741.1, 285 aa)
- AspB, Alanine aminotransferase (COG0436; EC 2.6.1.2): Pan97_RS08805 (WP_144971724.1, 371 aa), Pan97_RS13065 (WP_144973201.1, 406 aa), Pan97_RS21135 (WP_144976083.1, 416 aa), Pan97_RS23585 (WP_144976893.1, 411 aa)
- TyrB, Aromatic amino acid transferase (COG1448; EC 2.6.1.57): Pan97_RS00690 (WP_144969793.1, 397 aa)
